MapMan bin: Cell cycle organisation > mitosis and meiosis > metaphase to anaphase transition > Anaphase-Promoting Complex/Cyclosome (APC/C)-dependent ubiquitination > APC/C E3 ubiquitin protein ligase complex > arc lamp subcomplex > component APC7
Species: Brassica napus
Database: MapMan bin assignment (PLAZA 5.0)
Identifier: 13.3.3.1.1.2.3
Parent bin: Cell cycle organisation > mitosis and meiosis > metaphase to anaphase transition > Anaphase-Promoting Complex/Cyclosome (APC/C)-dependent ubiquitination > APC/C E3 ubiquitin protein ligase complex > arc lamp subcomplex

Genes assigned to this bin (2):
- C04p08600
- A05p07190
